SWI/SNF chromatin remodelers

Organism: Schizosaccharomyces pombe
Source: Reactome R-SPO-9932451

Inferred computationally, by protein orthology, from the curated human pathway; names of forms and residue numbers follow that pathway's proteins.

PMID: 36496390, 35477757, 30343899, 23644491, 38081975, 29374058, 19279220, 30397315, 12419247, 39511190, 17640523, 33053319, 25241744, 32303701, 32958894, 37031881, 26601204, 19279218, 32001526

Parent pathway: ATP-dependent chromatin remodelers
Contains the pathways:
- Formation of the canonical BAF (cBAF) complex
- Formation of the embryonic stem cell BAF (esBAF) complex
- Formation of the polybromo-BAF (pBAF) complex

Members (sub-pathways included) (3): ssr1, ssr2, ssr3